Organism: Mus musculus (translated from human by orthology)
Modification: phosphorylation
Evidence: text mining, prediction, high-throughput screens or automatic expansion of pathway diagrams; not curated as such by hand; the effect may be indirect

Proteins and sites reported downstream:
- Ptk2: Tyr397 [REACH; PMID 24899686]; Tyr428 [REACH; PMID 24899686]

Upstream protein: Ap5b1
Protein name: AP-5 complex subunit beta-1